L-threonine degradation via propanoate pathway in Anaerococcus nagyae

Class: Amino-acid degradation. Proteins placed by automatic annotation (unreviewed entries).

Sub-pathway: propanoate from L-threonine
Step 1 of 4: threonine ammonia-lyase (EC 4.3.1.19). Genes: DXA39_06045 (A0A3E2THJ4)
  L-threonine = 2-oxobutanoate + NH4(+) [RHEA:22108]
